Organism: Sediminibacterium ginsengisoli. Proteins placed by automatic annotation (unreviewed entries).

Sub-pathway: protoheme from protoporphyrin-IX
Step 1 of 1: protoporphyrin ferrochelatase (EC 4.98.1.1); coproporphyrin ferrochelatase (EC 4.99.1.9). Genes: hemH (SAMN04488132_101456, A0A1T4K5E9)
  heme b + 2 H(+) = protoporphyrin IX + Fe(2+) [RHEA:22584]
  Fe-coproporphyrin III + 2 H(+) = coproporphyrin III + Fe(2+) [RHEA:49572]

Pathway: protoheme biosynthesis (porphyrin-containing compound metabolism) in Sediminibacterium ginsengisoli.
